Capsule polysaccharide biosynthesis in Aerococcus christensenii

Class: Capsule biogenesis. Proteins placed by automatic annotation (unreviewed entries).

Member: non-specific protein-tyrosine kinase (EC 2.7.10.2). Genes: CYJ27_01405 (A0A2I1K925)
  L-tyrosyl-[protein] + ATP = O-phospho-L-tyrosyl-[protein] + ADP + H(+) [RHEA:10596]
